Organism: Ruegeria profundi. Proteins placed by automatic annotation (unreviewed entries).

Sub-pathway: glutaryl-CoA from L-lysine
Step 6 of 6: dihydrolipoyllysine-residue succinyltransferase (EC 2.3.1.61). Genes: AVO44_14230 (A0A0X3TRG2)
  N(6)-[(R)-dihydrolipoyl]-L-lysyl-[protein] + succinyl-CoA = N(6)-[(R)-S(8)-succinyldihydrolipoyl]-L-lysyl-[protein] + CoA [RHEA:15213]

Pathway: L-lysine degradation via saccharopine pathway (amino-acid degradation) in Ruegeria profundi.
